Organism: Roseospira visakhapatnamensis. Proteins placed by automatic annotation (unreviewed entries).

Sub-pathway: AMP from ADP
Step 1 of 1: adenylate kinase (EC 2.7.4.3). Genes: adk (GGD89_001648, A0A7W6RD01)
  AMP + ATP = 2 ADP [RHEA:12973]

Sub-pathway: AMP from adenine
Step 1 of 1: adenine phosphoribosyltransferase (EC 2.4.2.7). Genes: apt (GGD89_002636, A0A7W6RFJ7)
  AMP + diphosphate = 5-phospho-alpha-D-ribose 1-diphosphate + adenine [RHEA:16609]

Pathway: AMP biosynthesis via salvage pathway (purine metabolism) in Roseospira visakhapatnamensis.
